LPS core biosynthesis in Haematobacter genomosp. 1

Class: Bacterial outer membrane biogenesis. Proteins placed by automatic annotation (unreviewed entries).

Member: lipid IVA 3-deoxy-D-manno-octulosonic acid transferase (EC 2.4.99.12). Genes: CDV49_13235 (A0A212A9M8), CDV49_13505 (A0A212A9S5), CDV49_13500 (A0A212A9T8)
  lipid IVA (E. coli) + CMP-3-deoxy-beta-D-manno-octulosonate = alpha-Kdo-(2->6)-lipid IVA (E. coli) + CMP + H(+) [RHEA:28066]
